Ubiquinone biosynthesis in Anisakis simplex

Class: Cofactor biosynthesis. Proteins placed by automatic annotation (unreviewed entries).

Member: 2-methoxy-6-polyprenyl-1,4-benzoquinol methylase (EC 2.1.1.201). Genes: ASIM_LOCUS13580 (A0A0M3K029)
  a 2-methoxy-6-(all-trans-polyprenyl)benzene-1,4-diol + S-adenosyl-L-methionine = a 5-methoxy-2-methyl-3-(all-trans-polyprenyl)benzene-1,4-diol + S-adenosyl-L-homocysteine + H(+) [RHEA:28286]
Member: 3-demethylubiquinol 3-O-methyltransferase (EC 2.1.1.64); polyprenyldihydroxybenzoate methyltransferase (EC 2.1.1.114). Genes: ASIM_LOCUS13438 (A0A158PPA4)
  a 3-demethylubiquinol + S-adenosyl-L-methionine = a ubiquinol + S-adenosyl-L-homocysteine + H(+) [RHEA:44380]
  a 3-demethylubiquinone + S-adenosyl-L-methionine = a ubiquinone + S-adenosyl-L-homocysteine [RHEA:81215]
  a 3,4-dihydroxy-5-(all-trans-polyprenyl)benzoate + S-adenosyl-L-methionine = a 4-hydroxy-3-methoxy-5-(all-trans-polyprenyl)benzoate + S-adenosyl-L-homocysteine + H(+) [RHEA:44452]
